MapMan bin: Vesicle trafficking > multi-pathway trafficking regulation > vesicle tethering > RAB-GTPase membrane association > RAB-GDI displacement factor (GDF) activities > H-class Rab-GDF protein
Species: Cucumis sativus
Database: MapMan bin assignment (MapMan store resource 536)
Identifier: 22.5.2.4.3.3
Parent bin: Vesicle trafficking > multi-pathway trafficking regulation > vesicle tethering > RAB-GTPase membrane association > RAB-GDI displacement factor (GDF) activities

Genes assigned to this bin (1):
- csav3_4g033520
